Organism: Sulfurivirga caldicuralii. Proteins placed by automatic annotation (unreviewed entries).

Sub-pathway: prephenate from chorismate
Step 1 of 1: chorismate mutase (EC 5.4.99.5); prephenate dehydratase (EC 4.2.1.51). Genes: SAMN05443662_1022 (A0A1N6FCH3)
  chorismate = prephenate [RHEA:13897]
  prephenate + H(+) = 3-phenylpyruvate + CO2 + H2O [RHEA:21648]

Pathway: prephenate biosynthesis (metabolic intermediate biosynthesis) in Sulfurivirga caldicuralii.
